Glycine, serine and threonine metabolism - Fusobacterium nucleatum subsp. nucleatum ATCC 25586
KEGG pathway fnu00260
Organism: Fusobacterium nucleatum subsp. nucleatum ATCC 25586 (Prokaryotes > Bacteria > Fusobacteriota > Fusobacterium)
Projected from a reference pathway through KEGG orthologs, so not all of it need apply to this organism.
Class: Metabolism > Amino acid metabolism

Serine is derived from 3-phospho-D-glycerate, an intermediate of glycolysis, and glycine is derived from serine. Threonine is an essential amino acid, which animals cannot synthesize. In bacteria and plants, threonine is derived from aspartate.

## Reactions
  L-Homoserine => O-Phospho-L-homoserine. ATP + L-Homoserine <=> ADP + O-Phospho-L-homoserine (R01771, EC 2.7.1.39). Catalysed by homoserine kinase type II: homoserine kinase (FN0922).
  L-Serine => Pyruvate. L-Serine <=> Pyruvate + Ammonia (R00220, EC 4.3.1.17, 4.3.1.19). Catalysed by L-serine dehydratase: L-serine dehydratase (FN1106); threonine dehydratase: threonine dehydratase (FN1411).
  L-Threonine <=> Glycine. L-Threonine <=> Glycine + Acetaldehyde (R00751, EC 4.1.2.48). Catalysed by threonine aldolase: low-specificity threonine aldolase (FN0810).
  Glycine <=> L-Allothreonine. L-Allothreonine <=> Glycine + Acetaldehyde (R06171, EC 4.1.2.48). Catalysed by threonine aldolase: low-specificity threonine aldolase.
  L-Threonine => 2-Oxobutanoate. L-Threonine <=> 2-Oxobutanoate + Ammonia (R00996, EC 4.3.1.19). Catalysed by threonine dehydratase: threonine dehydratase.
  D-Serine <=> Pyruvate. D-Serine <=> Pyruvate + Ammonia (R00221, EC 4.3.1.18). Catalysed by D-serine dehydratase: D-serine dehydratase (FN0553).
  L-Serine => Phosphatidylserine. CDP-diacylglycerol + L-Serine <=> CMP + Phosphatidylserine (R01800, EC 2.7.8.8). Catalysed by CDP-diacylglycerol---serine O-phosphatidyltransferase: FN0991.
  L-Serine => L-Tryptophan. L-Serine + Indoleglycerol phosphate <=> L-Tryptophan + D-Glyceraldehyde 3-phosphate + H2O (R02722, EC 4.2.1.20). Catalysed by tryptophan synthase beta chain: tryptophan synthase subunit beta (FN0317).
  2-Phospho-D-glycerate <=> 3-Phospho-D-glycerate (R01518, EC 5.4.2.11). Catalysed by 2,3-bisphosphoglycerate-dependent phosphoglycerate mutase: phosphoglycerate mutase (FN0729), phosphoglycerate mutase (FN0730).

## Compounds on the reference map, across all species
CO2; Ammonia; Pyruvate; Glycine; Glyoxylate; L-Aspartate; L-Serine; L-Tryptophan; L-Cysteine; Tetrahydrofolate; 2-Oxobutanoate; Choline; 5,10-Methylenetetrahydrofolate; Hydroxypyruvate; L-Threonine; 3-Phospho-D-glycerate; Sarcosine; D-Glycerate; L-Homoserine; Creatine; 5-Aminolevulinate; L-Aspartate 4-semialdehyde; Methylglyoxal; Betaine aldehyde; Guanidinoacetate; 2-Phospho-D-glycerate; Betaine; D-Serine; 1,3-Diaminopropane; O-Phospho-L-serine; N,N-Dimethylglycine; O-Phospho-L-homoserine; [Protein]-S8-aminomethyldihydrolipoyllysine; D-Lombricine; Aminoacetone; Lipoylprotein; L-Cystathionine; Phosphatidylserine; N-Phospho-D-lombricine; Dihydrolipoylprotein; 4-Phospho-L-aspartate; (R)-1-Aminopropan-2-ol; 3-Phosphonooxypyruvate; L-2,4-Diaminobutanoate; L-2-Amino-3-oxobutanoic acid; Hydroxyacetone; L-Allothreonine; Ectoine; N(gamma)-Acetyldiaminobutyrate; 5-Hydroxyectoine; N(alpha)-Acetyl-L-2,4-diaminobutyrate
